Chorismate biosynthesis in Simiduia aestuariiviva

Class: Metabolic intermediate biosynthesis. Proteins placed by automatic annotation (unreviewed entries).

Sub-pathway: chorismate from D-erythrose 4-phosphate and phosphoenolpyruvate
Step 1 of 7: 3-deoxy-7-phosphoheptulonate synthase (EC 2.5.1.54). Genes: FHS30_001365 (A0A839UN51)
  D-erythrose 4-phosphate + phosphoenolpyruvate + H2O = 7-phospho-2-dehydro-3-deoxy-D-arabino-heptonate + phosphate [RHEA:14717]
Step 2 of 7: 3-dehydroquinate synthase (EC 4.2.3.4). Genes: aroB (FHS30_000404, A0A839UNU2)
  7-phospho-2-dehydro-3-deoxy-D-arabino-heptonate = 3-dehydroquinate + phosphate [RHEA:21968]
Step 3 of 7: 3-dehydroquinate dehydratase (EC 4.2.1.10). Genes: aroQ (FHS30_002728, A0A839UW04)
  3-dehydroquinate = 3-dehydroshikimate + H2O [RHEA:21096]
Step 4 of 7: shikimate dehydrogenase (NADP(+)) (EC 1.1.1.25). Genes: aroE (FHS30_003015, A0A839UPM9)
  shikimate + NADP(+) = 3-dehydroshikimate + NADPH + H(+) [RHEA:17737]
Step 5 of 7: shikimate kinase (EC 2.7.1.71). Genes: aroK (FHS30_000403, A0A839UP59), aroK (FHS30_000973, A0A839UQV7)
  shikimate + ATP = 3-phosphoshikimate + ADP + H(+) [RHEA:13121]
Step 6 of 7: 3-phosphoshikimate 1-carboxyvinyltransferase (EC 2.5.1.19). Genes: aroA (FHS30_001570, A0A839UR93)
  3-phosphoshikimate + phosphoenolpyruvate = 5-O-(1-carboxyvinyl)-3-phosphoshikimate + phosphate [RHEA:21256]
Step 7 of 7: chorismate synthase (EC 4.2.3.5). Genes: aroC (FHS30_001812, A0A839USZ8)
  5-O-(1-carboxyvinyl)-3-phosphoshikimate = chorismate + phosphate [RHEA:21020]
